Nutrient uptake > metal homeostasis > iron > iron storage > non-haem ferritin
Glycine max, MapMan bin assignment (PLAZA 5.0)

Identifier: 25.4.2.4.1
Parent bin: Nutrient uptake > metal homeostasis > iron > iron storage

Genes assigned to this bin (10):
SFERH-4, LOC100781581, SFERH-3, LOC100810000, LOC100778273, Glyma.05G095400, LOC547698, H-1, SFERH-2, FER2-1
